EMBL GEMs Formosa agariphila KMM 3901 type strain KMM 3901: Nucleotide Salvage Pathway
Organism: Formosa agariphila KMM 3901 type strain KMM 3901
91 reactions and 47 genes.
The model file names no subsystems; reactions are grouped by the subsystem or pathway that their identifiers have in BiGG, VMH, KEGG or MetaCyc, so a group may be only a fragment of its pathway.

1. Adenylate kinase, EC 2.7.4.3
   AMP + ATP ⇌ 2 ADP  (cytosol)
   Genes: WP_084817450.1

2. Adentylate kinase (GTP), EC 2.7.4.4
   AMP + GTP ⇌ ADP + GDP  (cytosol)
   Genes: WP_038532571.1 or WP_084817450.1

3. Adenylate cyclase, EC 4.6.1.1
   ATP → CAMP + Diphosphate  (cytosol)
   Genes: WP_038528974.1 or WP_084817576.1

4. 3',5'-cyclic-nucleotide phosphodiesterase, EC 3.1.4.53
   CAMP + H2O → AMP + H+  (cytosol)
   Genes: WP_038528830.1

5. Ap4A synthetase, EC 2.7.7
   2 ATP + H+ → P1,P4-Bis(5'-adenosyl) tetraphosphate + Diphosphate  (cytosol)
   Genes: WP_038531767.1

6. Ap4A hydrolase, EC 3.6.1.41
   P1,P4-Bis(5'-adenosyl) tetraphosphate + H2O → 2 ADP + 2 H+  (cytosol)
   Genes: WP_038531286.1

7. ATP amine hydrolysis (spontaneous), EC 3.5.4.18
   ATP + H+ + H2O → ITP + Ammonium  (cytosol)
   Genes: none (spontaneous)

8. Adentylate kinase (ITP)
   AMP + ITP ⇌ ADP + IDP  (cytosol)
   Genes: WP_084817450.1

9. Nucleoside-triphosphatase (ITP), EC 3.6.1.5
   H2O + ITP → H+ + IDP + Phosphate  (cytosol)
   Genes: WP_038526815.1

10. Nucleoside triphosphate pyrophosphorylase (itp), EC 3.6.1.8
   H2O + ITP → H+ + IMP + Diphosphate  (cytosol)
   Genes: WP_038527735.1 or WP_038533446.1

11. 5'-nucleotidase (IMP), EC 3.1.3.5
   H2O + IMP → Inosine + Phosphate  (cytosol)
   Genes: WP_038530843.1 or WP_038531936.1

12. Purine-nucleoside phosphorylase (Inosine), EC 2.4.2.15
   Inosine + Phosphate ⇌ Hypoxanthine + Alpha-D-Ribose 1-phosphate  (cytosol)
   Genes: WP_038527560.1 or WP_038531973.1

13. Purine-nucleoside phosphorylase (Deoxyinosine), EC 2.4.2.4
   Deoxyinosine + Phosphate ⇌ 2-Deoxy-D-ribose 1-phosphate + Hypoxanthine  (cytosol)
   Genes: WP_038527560.1 or WP_038531973.1

14. Deoxyuridine phosphorylase, EC 2.4.2.4
   Deoxyuridine + Phosphate ⇌ 2-Deoxy-D-ribose 1-phosphate + Uracil  (cytosol)
   Genes: WP_038527560.1 or WP_038531973.1

15. Purine-nucleoside phosphorylase (Deoxyadenosine), EC 2.4.2.1
   Deoxyadenosine + Phosphate ⇌ 2-Deoxy-D-ribose 1-phosphate + Adenine  (cytosol)
   Genes: WP_038527560.1 or WP_038531973.1

16. Purine-nucleoside phosphorylase (Deoxyguanosine), EC 2.4.2.4
   Deoxyguanosine + Phosphate ⇌ 2-Deoxy-D-ribose 1-phosphate + Guanine  (cytosol)
   Genes: WP_038527560.1 or WP_038531973.1

17. Guanine deaminase, EC 3.5.4.3
   Guanine + H+ + H2O → Ammonium + Xanthine  (cytosol)
   Genes: WP_038529332.1

18. Purine-nucleoside phosphorylase (Xanthosine), EC 2.4.2.1
   Phosphate + Xanthosine ⇌ Alpha-D-Ribose 1-phosphate + Xanthine  (cytosol)
   Genes: WP_038527560.1 or WP_038531973.1

19. Purine-nucleoside phosphorylase (Adenosine), EC 2.4.2.1
   Adenosine + Phosphate ⇌ Adenine + Alpha-D-Ribose 1-phosphate  (cytosol)
   Genes: WP_038527560.1 or WP_038531973.1

20. Adenine phosphoribosyltransferase, EC 2.4.2.8
   Adenine + 5-Phospho-alpha-D-ribose 1-diphosphate → AMP + Diphosphate  (cytosol)
   Genes: WP_038527566.1

21. Purine-nucleoside phosphorylase (Guanosine), EC 2.4.2.15
   Guanosine + Phosphate ⇌ Guanine + Alpha-D-Ribose 1-phosphate  (cytosol)
   Genes: WP_038527560.1 or WP_038531973.1

22. Guanine phosphoribosyltransferase, EC 2.4.2.8
   Guanine + 5-Phospho-alpha-D-ribose 1-diphosphate → GMP + Diphosphate  (cytosol)
   Genes: WP_038527566.1

23. Guanylate kinase (GMP:ATP), EC 2.7.4.8
   ATP + GMP ⇌ ADP + GDP  (cytosol)
   Genes: WP_038532571.1

24. 5'-nucleotidase (GMP), EC 3.1.3.5
   GMP + H2O → Guanosine + Phosphate  (cytosol)
   Genes: WP_038530843.1 or WP_038530845.1 or WP_038531936.1

25. Uracil phosphoribosyltransferase, EC 2.4.2.9
   5-Phospho-alpha-D-ribose 1-diphosphate + Uracil → Diphosphate + UMP  (cytosol)
   Genes: WP_038527953.1 or WP_038529595.1 or WP_038532778.1

26. 5'-nucleotidase (UMP), EC 3.1.3.5
   H2O + UMP → Phosphate + Uridine  (cytosol)
   Genes: WP_038527238.1 or WP_038530843.1 or WP_038530845.1 or WP_038531936.1

27. Uridine kinase  ATPUridine, EC 2.7.1.48
   ATP + Uridine → ADP + H+ + UMP  (cytosol)
   Genes: WP_038530565.1

28. UMP kinase, EC 2.7.4.4
   ATP + UMP ⇌ ADP + UDP  (cytosol)
   Genes: WP_038526367.1 or WP_038529601.1 or WP_038532499.1

29. Uridine kinase (GTP:Uridine), EC 2.7.1.48
   GTP + Uridine → GDP + H+ + UMP  (cytosol)
   Genes: WP_038530565.1

30. Cytosine deaminase, EC 3.5.4.1
   Cytosine + H+ + H2O → Ammonium + Uracil  (cytosol)
   Genes: WP_038526282.1

31. Cytidylate kinase (CMP), EC 2.7.4.25
   ATP + CMP ⇌ ADP + CDP  (cytosol)
   Genes: WP_038529601.1 or WP_038532499.1

32. Nucleoside-diphosphate kinase (ATP:CDP), EC 2.7.4.6
   ATP + CDP ⇌ ADP + CTP  (cytosol)
   Genes: WP_038533221.1

33. Nucleoside-triphosphatase (CTP), EC 3.6.1.5
   CTP + H2O → CDP + H+ + Phosphate  (cytosol)
   Genes: WP_038526815.1

34. Pyruvate kinase(4), EC 2.7.1.40
   CDP + H+ + Phosphoenolpyruvate → CTP + Pyruvate  (cytosol)
   Genes: WP_038532617.1

35. Nucleoside triphosphate pyrophosphorylase (ctp), EC 3.6.1.8
   CTP + H2O → CMP + H+ + Diphosphate  (cytosol)
   Genes: WP_038527735.1

36. Ribonucleoside triphosphate reductase  CTP, EC 1.17.4.2
   CTP + Reduced thioredoxin → DCTP + H2O + Oxidized thioredoxin  (cytosol)
   Genes: WP_038529651.1 or WP_038530982.1

37. Nucleoside-diphosphate kinase (ATP:dCDP), EC 2.7.4.6
   ATP + DCDP ⇌ ADP + DCTP  (cytosol)
   Genes: WP_038533221.1

38. Nucleoside triphosphate pyrophosphorylase (dctp), EC 3.6.1.65
   DCTP + H2O → DCMP + H+ + Diphosphate  (cytosol)
   Genes: WP_038527735.1

39. Cytidylate kinase (dCMP), EC 2.7.4.25
   ATP + DCMP ⇌ ADP + DCDP  (cytosol)
   Genes: WP_038529601.1

40. 5'-nucleotidase (dCMP), EC 3.1.3.89
   DCMP + H2O → Deoxycytidine + Phosphate  (cytosol)
   Genes: WP_038530845.1 or WP_038531936.1

41. Deoxycytidine deaminase, EC 3.5.4.5
   Deoxycytidine + H+ + H2O → Deoxyuridine + Ammonium  (cytosol)
   Genes: WP_038531735.1

42. Deoxyuridine kinase (ATP:Deoxyuridine), EC 2.7.1.21
   ATP + Deoxyuridine → ADP + DUMP + H+  (cytosol)
   Genes: WP_038525991.1

43. 5'-nucleotidase (dUMP), EC 3.1.3.89
   DUMP + H2O → Deoxyuridine + Phosphate  (cytosol)
   Genes: WP_038527238.1 or WP_038530845.1 or WP_038531936.1

44. Thymidylate synthase, EC 2.1.1.45
   DUMP + 5,10-Methylenetetrahydrofolate → 7,8-Dihydrofolate + DTMP  (cytosol)
   Genes: WP_038526623.1

45. DTMP kinase, EC 2.7.4.9
   ATP + DTMP ⇌ ADP + DTDP  (cytosol)

46. Nucleoside-diphosphate kinase (ATP:dTDP), EC 2.7.4.6
   ATP + DTDP ⇌ ADP + DTTP  (cytosol)
   Genes: WP_038533221.1

47. Nucleoside triphosphate pyrophosphorylase (dttp), EC 3.6.1.19
   DTTP + H2O → DTMP + H+ + Diphosphate  (cytosol)
   Genes: WP_038527735.1

48. 5'-nucleotidase (dTMP), EC 3.1.3.89
   DTMP + H2O → Phosphate + Thymidine  (cytosol)
   Genes: WP_038527238.1 or WP_038530845.1 or WP_038531936.1

49. Thymidine kinase (ATP:thymidine), EC 2.7.1.21
   ATP + Thymidine → ADP + DTMP + H+  (cytosol)
   Genes: WP_038525991.1

50. Uridylate kinase (dUMP), EC 2.7.4.9
   ATP + DUMP ⇌ ADP + DUDP  (cytosol)
   Genes: WP_038526367.1 or WP_038529601.1

51. Nucleoside-diphosphate kinase (ATP:dUDP), EC 2.7.4.6
   ATP + DUDP ⇌ ADP + DUTP  (cytosol)
   Genes: WP_038533221.1

52. DUTP diphosphatase, EC 3.6.1.23
   DUTP + H2O → DUMP + H+ + Diphosphate  (cytosol)
   Genes: WP_038532742.1

53. Ribonucleoside-diphosphate reductase (CDP), EC 1.17.4.1
   CDP + Reduced thioredoxin → DCDP + H2O + Oxidized thioredoxin  (cytosol)
   Genes: WP_038527602.1 or WP_038532223.1

54. Diguanylate cyclase
   2 GTP → 2 Diphosphate + Cyclic diguanosine monophosphate  (cytosol)
   Genes: WP_038527425.1 or WP_038528773.1 or WP_038528845.1 or WP_038531421.1 or WP_038532248.1

55. GTP amine hydrolysis (spontaneous)
   GTP + H+ + H2O → Ammonium + XTP  (cytosol)
   Genes: none (spontaneous)

56. Nucleoside triphosphate pyrophosphorylase (xtp), EC 3.6.1.66
   H2O + XTP → H+ + Diphosphate + Xanthosine 5'-phosphate  (cytosol)
   Genes: WP_038533446.1

57. 5'-nucleotidase (XMP), EC 3.1.3.5
   H2O + Xanthosine 5'-phosphate → Phosphate + Xanthosine  (cytosol)
   Genes: WP_038530843.1 or WP_038530845.1 or WP_038531936.1

58. Linear diguanylate phosphodiesterase
   H2O + 5-Phosphoguanylyl(3->5)guanosine → 2 GMP + H+  (cytosol)

59. Nucleoside-diphosphate kinase (ATP:GDP), EC 2.7.4.6
   ATP + GDP ⇌ ADP + GTP  (cytosol)
   Genes: WP_038533221.1

60. Nucleoside-diphosphate kinase (ATP:UDP), EC 2.7.4.6
   ATP + UDP ⇌ ADP + UTP  (cytosol)
   Genes: WP_038533221.1

61. Nucleoside triphosphate pyrophosphorylase (utp), EC 3.6.1.8
   H2O + UTP → H+ + Diphosphate + UMP  (cytosol)
   Genes: WP_038527735.1

62. Ribonucleoside triphosphate reductase  UTP, EC 1.17.4.2
   Reduced thioredoxin + UTP → DUTP + H2O + Oxidized thioredoxin  (cytosol)
   Genes: WP_038529651.1 or WP_038530982.1

63. Nicotinate-nucleotide adenylyltransferase, EC 2.7.7.18
   ATP + H+ + Nicotinate D-ribonucleotide ⇌ Deamino-NAD+ + Diphosphate  (cytosol)
   Genes: WP_038532572.1

64. 5'-nucleotidase (CMP), EC 3.1.3.91
   CMP + H2O → Cytidine + Phosphate  (cytosol)
   Genes: WP_038530843.1 or WP_038530845.1 or WP_038531936.1

65. Cytidine deaminase, EC 3.5.4.5
   Cytidine + H+ + H2O → Ammonium + Uridine  (cytosol)
   Genes: WP_038531735.1

66. ATP:cytidine 5'-phosphotransferase, EC 2.7.1.48
   ATP + Cytidine → ADP + CMP + H+  (cytosol)
   Genes: WP_038530565.1

67. Cytidine kinase (GTP), EC 2.7.1.48
   Cytidine + GTP → CMP + GDP + H+  (cytosol)
   Genes: WP_038530565.1

68. 5'-nucleotidase (AMP), EC 3.1.3.5
   AMP + H2O → Adenosine + Phosphate  (cytosol)
   Genes: WP_038530843.1 or WP_038530845.1 or WP_038531936.1

69. Adenosine kinase, EC 2.7.1.74
   Adenosine + ATP → ADP + AMP + H+  (cytosol)
   Genes: WP_038526647.1 or WP_038532627.1 or WP_084817450.1

70. Nucleoside-triphosphatase (GTP), EC 3.6.5.6
   GTP + H2O → GDP + H+ + Phosphate  (cytosol)
   Genes: WP_038526815.1

71. Nucleoside triphosphate pyrophosphorylase (gtp), EC 3.6.1.8
   GTP + H2O → GMP + H+ + Diphosphate  (cytosol)
   Genes: WP_038527406.1 or WP_038527735.1

72. Nucleoside triphosphate pyrophosphorylase (atp), EC 3.6.1.8
   ATP + H2O → AMP + H+ + Diphosphate  (cytosol)
   Genes: WP_038527735.1

73. Pyruvate kinase(2), EC 2.7.1.40
   H+ + Phosphoenolpyruvate + UDP → Pyruvate + UTP  (cytosol)
   Genes: WP_038532617.1

74. Pyruvate kinase(3), EC 2.7.1.40
   GDP + H+ + Phosphoenolpyruvate → GTP + Pyruvate  (cytosol)
   Genes: WP_038532617.1

75. Ribonucleoside-diphosphate reductase (ADP), EC 1.17.4.1
   ADP + Reduced thioredoxin → DADP + H2O + Oxidized thioredoxin  (cytosol)
   Genes: WP_038527602.1 or WP_038532223.1

76. Deoxyadenylate kinase, EC 2.7.4.3
   ATP + DAMP ⇌ ADP + DADP  (cytosol)
   Genes: WP_038527713.1 or WP_084817450.1

77. Nucleoside-diphosphate kinase (ATP:dADP), EC 2.7.4.6
   ATP + DADP ⇌ ADP + DATP  (cytosol)
   Genes: WP_038533221.1

78. DATP amine hydrolysis (spontaneous)
   DATP + H+ + H2O → DITP + Ammonium  (cytosol)
   Genes: none (spontaneous)

79. Nucleoside triphosphate pyrophosphorylase (ditp), EC 3.6.1.66
   DITP + H2O → DIMP + H+ + Diphosphate  (cytosol)
   Genes: WP_038527735.1 or WP_038533446.1

80. 5'-nucleotidase (dIMP)
   DIMP + H2O → Deoxyinosine + Phosphate  (cytosol)
   Genes: WP_038531936.1

81. Nucleoside triphosphate pyrophosphorylase (datp), EC 3.6.1.19
   DATP + H2O → DAMP + H+ + Diphosphate  (cytosol)
   Genes: WP_038527735.1

82. 5'-nucleotidase (dAMP), EC 3.1.3.89
   DAMP + H2O → Deoxyadenosine + Phosphate  (cytosol)
   Genes: WP_038530845.1 or WP_038531936.1

83. Ribonucleoside-diphosphate reductase (GDP), EC 1.17.4.1
   GDP + Reduced thioredoxin → DGDP + H2O + Oxidized thioredoxin  (cytosol)
   Genes: WP_038527602.1 or WP_038532223.1

84. Deoxyguanylate kinase (dGMP:ATP), EC 2.7.4.8
   ATP + DGMP ⇌ ADP + DGDP  (cytosol)
   Genes: WP_038532571.1

85. Nucleoside-diphosphate kinase (ATP:dGDP), EC 2.7.4.6
   ATP + DGDP ⇌ ADP + DGTP  (cytosol)
   Genes: WP_038533221.1

86. Nucleoside triphosphate pyrophosphorylase (dgtp), EC 3.6.1.19
   DGTP + H2O → DGMP + H+ + Diphosphate  (cytosol)
   Genes: WP_038527406.1 or WP_038527735.1

87. 5'-nucleotidase (dGMP), EC 3.1.3.89
   DGMP + H2O → Deoxyguanosine + Phosphate  (cytosol)
   Genes: WP_038530845.1 or WP_038531936.1

88. Nucleoside triphosphate tripolyhydrolase, EC 3.1.5.1
   DGTP + H2O → Deoxyguanosine + Inorganic triphosphate  (cytosol)
   Genes: WP_038526277.1

89. Ribonucleoside-diphosphate reductase (UDP), EC 1.17.4.1
   Reduced thioredoxin + UDP → DUDP + H2O + Oxidized thioredoxin  (cytosol)
   Genes: WP_038527602.1 or WP_038532223.1

90. Ribonucleoside triphosphate reductase  ATP, EC 1.17.4.2
   ATP + Reduced thioredoxin → DATP + H2O + Oxidized thioredoxin  (cytosol)
   Genes: WP_038529651.1 or WP_038530982.1

91. Ribonucleoside triphosphate reductase  GTP, EC 1.17.4.2
   GTP + Reduced thioredoxin → DGTP + H2O + Oxidized thioredoxin  (cytosol)
   Genes: WP_038529651.1 or WP_038530982.1